L-kynurenine degradation in Buteo japonicus

Class: Amino-acid degradation. Proteins placed by automatic annotation (unreviewed entries).

Sub-pathway: L-alanine and anthranilate from L-kynurenine
Step 1 of 1: kynureninase (EC 3.7.1.3). Genes: KYNU (A0A8C0BHB0)
  3-hydroxy-L-kynurenine + H2O = 3-hydroxyanthranilate + L-alanine + H(+) [RHEA:25143]
  L-kynurenine + H2O = anthranilate + L-alanine + H(+) [RHEA:16813]

Sub-pathway: kynurenate from L-kynurenine
Step 1 of 2: kynurenine--oxoglutarate transaminase (EC 2.6.1.7); cysteine-S-conjugate beta-lyase (EC 4.4.1.13); kynurenine--glyoxylate transaminase (EC 2.6.1.63). Genes: ENSBJAG00000007040.1 (A0A8C0B1U4)
  L-kynurenine + 2-oxoglutarate = kynurenate + L-glutamate + H2O [RHEA:65560]
  an S-substituted L-cysteine + H2O = a thiol + pyruvate + NH4(+) [RHEA:18121]
  L-kynurenine + glyoxylate = kynurenate + glycine + H2O [RHEA:65896]
  3-hydroxy-L-kynurenine + glyoxylate = xanthurenate + glycine + H2O [RHEA:65900]
